GMP biosynthesis in Prevotella nigrescens CC14M

Class: Purine metabolism. Proteins placed by automatic annotation (unreviewed entries).

Sub-pathway: GMP from XMP (L-Gln route)
Step 1 of 1: GMP synthase (glutamine-hydrolyzing) (EC 6.3.5.2). Genes: guaA (HMPREF1173_02508, V8CAN3)
  XMP + L-glutamine + ATP + H2O = GMP + L-glutamate + AMP + diphosphate + 2 H(+) [RHEA:11680]
